Protein biosynthesis > cytosolic ribosome > large subunit (LSU) > LSU proteome component > RPL4 component
Galdieria sulphuraria, MapMan bin assignment (Mercator4 X4, Ensembl Plants 39)

Identifier: 17.1.1.1.2
Parent bin: Protein biosynthesis > cytosolic ribosome > large subunit (LSU) > LSU proteome component

Genes assigned to this bin (1):
- Gasu_12760 (60S ribosomal protein L4)
